# Fatty acid biosynthesis - Pseudochrobactrum algeriensis
KEGG pathway pscq00061
Organism: Pseudochrobactrum algeriensis (Prokaryotes > Bacteria > Alphaproteobacteria > Pseudochrobactrum)
Projected from a reference pathway through KEGG orthologs, so not all of it need apply to this organism.
Only part of this genome's gene assignments is listed here.
Class: Metabolism > Lipid metabolism

[Fatty acid biosynthesis, elongation (module M00083, complete in this genome)]
1. Acetyl-[acyl-carrier protein] + Malonyl-[acyl-carrier protein] => Acetoacetyl-[acp]. Acetyl-[acyl-carrier protein] + Malonyl-[acyl-carrier protein] <=> Acetoacetyl-[acp] + CO2 + Acyl-carrier protein (R04355, EC 2.3.1.41). Catalysed by 3-oxoacyl-[acyl-carrier-protein] synthase I: fabB (KHQ08_17605).
2. Acetoacetyl-[acp] <=> (3R)-3-Hydroxybutanoyl-[acyl-carrier protein]. Reaction R04533.
3. (3R)-3-Hydroxybutanoyl-[acyl-carrier protein] <=> But-2-enoyl-[acyl-carrier protein]. (3R)-3-Hydroxybutanoyl-[acyl-carrier protein] <=> But-2-enoyl-[acyl-carrier protein] + H2O (R04428, EC 4.2.1.59). Catalysed by 3-hydroxyacyl-[acyl-carrier protein] dehydratase / trans-2-decenoyl-[acyl-carrier protein] isomerase: fabA (KHQ08_17600); 3-hydroxyacyl-[acyl-carrier-protein] dehydratase: fabZ (KHQ08_08255).
4. But-2-enoyl-[acyl-carrier protein] <=> Butyryl-[acp]. Butyryl-[acp] + NAD+ <=> But-2-enoyl-[acyl-carrier protein] + NADH + H+ (R04429, EC 1.3.1.9). Catalysed by enoyl-[acyl-carrier protein] reductase I: fabI (KHQ08_05500), fabI (KHQ08_17610). Alternatively: Butyryl-[acp] + NADP+ <=> But-2-enoyl-[acyl-carrier protein] + NADPH + H+ (R04430, EC 1.3.1.10). Catalysed by enoyl-[acyl-carrier protein] reductase I: fabI.
5. Butyryl-[acp] + Malonyl-[acyl-carrier protein] => 3-Oxohexanoyl-[acp]. Butyryl-[acp] + Malonyl-[acyl-carrier protein] <=> 3-Oxohexanoyl-[acp] + CO2 + Acyl-carrier protein (R04952, EC 2.3.1.41). Catalysed by 3-oxoacyl-[acyl-carrier-protein] synthase I: fabB.
6. 3-Oxohexanoyl-[acp] <=> (3R)-3-Hydroxyhexanoyl-[acyl-carrier protein]. Reaction R04953.
7. (3R)-3-Hydroxyhexanoyl-[acyl-carrier protein] <=> trans-Hex-2-enoyl-[acp]. (3R)-3-Hydroxyhexanoyl-[acyl-carrier protein] <=> trans-Hex-2-enoyl-[acp] + H2O (R04954, EC 4.2.1.59). Catalysed by 3-hydroxyacyl-[acyl-carrier protein] dehydratase / trans-2-decenoyl-[acyl-carrier protein] isomerase: fabA; 3-hydroxyacyl-[acyl-carrier-protein] dehydratase: fabZ.
8. trans-Hex-2-enoyl-[acp] <=> Hexanoyl-[acp]. Hexanoyl-[acp] + NAD+ <=> trans-Hex-2-enoyl-[acp] + NADH + H+ (R04955, EC 1.3.1.9). Catalysed by enoyl-[acyl-carrier protein] reductase I: fabI. Alternatively: Hexanoyl-[acp] + NADP+ <=> trans-Hex-2-enoyl-[acp] + NADPH + H+ (R04956, EC 1.3.1.10). Catalysed by enoyl-[acyl-carrier protein] reductase I: fabI.
9. Hexanoyl-[acp] + Malonyl-[acyl-carrier protein] => 3-Oxooctanoyl-[acp]. Hexanoyl-[acp] + Malonyl-[acyl-carrier protein] <=> 3-Oxooctanoyl-[acp] + CO2 + Acyl-carrier protein (R04957, EC 2.3.1.41). Catalysed by 3-oxoacyl-[acyl-carrier-protein] synthase I: fabB.
10. 3-Oxooctanoyl-[acp] <=> (3R)-3-Hydroxyoctanoyl-[acyl-carrier protein]. Reaction R04536.
11. (3R)-3-Hydroxyoctanoyl-[acyl-carrier protein] <=> trans-Oct-2-enoyl-[acp]. (3R)-3-Hydroxyoctanoyl-[acyl-carrier protein] <=> trans-Oct-2-enoyl-[acp] + H2O (R04537, EC 4.2.1.59). Catalysed by 3-hydroxyacyl-[acyl-carrier protein] dehydratase / trans-2-decenoyl-[acyl-carrier protein] isomerase: fabA; 3-hydroxyacyl-[acyl-carrier-protein] dehydratase: fabZ.
12. trans-Oct-2-enoyl-[acp] <=> Octanoyl-[acp]. Octanoyl-[acp] + NAD+ <=> trans-Oct-2-enoyl-[acp] + NADH + H+ (R04958, EC 1.3.1.9). Catalysed by enoyl-[acyl-carrier protein] reductase I: fabI. Alternatively: Octanoyl-[acp] + NADP+ <=> trans-Oct-2-enoyl-[acp] + NADPH + H+ (R04959, EC 1.3.1.10). Catalysed by enoyl-[acyl-carrier protein] reductase I: fabI.
13. Octanoyl-[acp] + Malonyl-[acyl-carrier protein] => 3-Oxodecanoyl-[acp]. Octanoyl-[acp] + Malonyl-[acyl-carrier protein] <=> 3-Oxodecanoyl-[acp] + CO2 + Acyl-carrier protein (R04960, EC 2.3.1.41). Catalysed by 3-oxoacyl-[acyl-carrier-protein] synthase I: fabB.
14. 3-Oxodecanoyl-[acp] <=> (3R)-3-Hydroxydecanoyl-[acyl-carrier protein]. Reaction R04534.
15. (3R)-3-Hydroxydecanoyl-[acyl-carrier protein] <=> trans-Dec-2-enoyl-[acp]. (3R)-3-Hydroxydecanoyl-[acyl-carrier protein] <=> trans-Dec-2-enoyl-[acp] + H2O (R04535, EC 4.2.1.59). Catalysed by 3-hydroxyacyl-[acyl-carrier protein] dehydratase / trans-2-decenoyl-[acyl-carrier protein] isomerase: fabA; 3-hydroxyacyl-[acyl-carrier-protein] dehydratase: fabZ.
16. trans-Dec-2-enoyl-[acp] <=> Decanoyl-[acp]. Decanoyl-[acp] + NAD+ <=> trans-Dec-2-enoyl-[acp] + NADH + H+ (R04961, EC 1.3.1.9). Catalysed by enoyl-[acyl-carrier protein] reductase I: fabI. Alternatively: Decanoyl-[acp] + NADP+ <=> trans-Dec-2-enoyl-[acp] + NADPH + H+ (R04962, EC 1.3.1.10). Catalysed by enoyl-[acyl-carrier protein] reductase I: fabI.
17. Decanoyl-[acp] + Malonyl-[acyl-carrier protein] => 3-Oxododecanoyl-[acp]. Decanoyl-[acp] + Malonyl-[acyl-carrier protein] <=> 3-Oxododecanoyl-[acp] + CO2 + Acyl-carrier protein (R04963, EC 2.3.1.41). Catalysed by 3-oxoacyl-[acyl-carrier-protein] synthase I: fabB.
18. 3-Oxododecanoyl-[acp] <=> (3R)-3-Hydroxydodecanoyl-[acyl-carrier protein]. Reaction R04964.
19. (3R)-3-Hydroxydodecanoyl-[acyl-carrier protein] <=> trans-Dodec-2-enoyl-[acp]. (3R)-3-Hydroxydodecanoyl-[acyl-carrier protein] <=> trans-Dodec-2-enoyl-[acp] + H2O (R04965, EC 4.2.1.59). Catalysed by 3-hydroxyacyl-[acyl-carrier protein] dehydratase / trans-2-decenoyl-[acyl-carrier protein] isomerase: fabA; 3-hydroxyacyl-[acyl-carrier-protein] dehydratase: fabZ.
20. trans-Dodec-2-enoyl-[acp] <=> Dodecanoyl-[acyl-carrier protein]. Dodecanoyl-[acyl-carrier protein] + NAD+ <=> trans-Dodec-2-enoyl-[acp] + NADH + H+ (R04724, EC 1.3.1.9). Catalysed by enoyl-[acyl-carrier protein] reductase I: fabI. Alternatively: Dodecanoyl-[acyl-carrier protein] + NADP+ <=> trans-Dodec-2-enoyl-[acp] + NADPH + H+ (R04725, EC 1.3.1.10). Catalysed by enoyl-[acyl-carrier protein] reductase I: fabI.
21. Dodecanoyl-[acyl-carrier protein] + Malonyl-[acyl-carrier protein] => 3-Oxotetradecanoyl-[acp]. Dodecanoyl-[acyl-carrier protein] + Malonyl-[acyl-carrier protein] <=> 3-Oxotetradecanoyl-[acp] + CO2 + Acyl-carrier protein (R04726, EC 2.3.1.41). Catalysed by 3-oxoacyl-[acyl-carrier-protein] synthase I: fabB.
22. 3-Oxotetradecanoyl-[acp] <=> (3R)-3-Hydroxytetradecanoyl-[acyl-carrier protein]. Reaction R04566.
23. (3R)-3-Hydroxytetradecanoyl-[acyl-carrier protein] <=> trans-Tetradec-2-enoyl-[acp]. (3R)-3-Hydroxytetradecanoyl-[acyl-carrier protein] <=> trans-Tetradec-2-enoyl-[acp] + H2O (R04568, EC 4.2.1.59). Catalysed by 3-hydroxyacyl-[acyl-carrier protein] dehydratase / trans-2-decenoyl-[acyl-carrier protein] isomerase: fabA; 3-hydroxyacyl-[acyl-carrier-protein] dehydratase: fabZ.
24. trans-Tetradec-2-enoyl-[acp] <=> Tetradecanoyl-[acp]. Tetradecanoyl-[acp] + NAD+ <=> trans-Tetradec-2-enoyl-[acp] + NADH + H+ (R04966, EC 1.3.1.9). Catalysed by enoyl-[acyl-carrier protein] reductase I: fabI. Alternatively: Tetradecanoyl-[acp] + NADP+ <=> trans-Tetradec-2-enoyl-[acp] + NADPH + H+ (R04967, EC 1.3.1.10). Catalysed by enoyl-[acyl-carrier protein] reductase I: fabI.
25. Tetradecanoyl-[acp] + Malonyl-[acyl-carrier protein] => 3-Oxohexadecanoyl-[acp]. Tetradecanoyl-[acp] + Malonyl-[acyl-carrier protein] <=> 3-Oxohexadecanoyl-[acp] + CO2 + Acyl-carrier protein (R04968, EC 2.3.1.41). Catalysed by 3-oxoacyl-[acyl-carrier-protein] synthase I: fabB.
26. 3-Oxohexadecanoyl-[acp] <=> (3R)-3-Hydroxypalmitoyl-[acyl-carrier protein]. Reaction R04543.
27. (3R)-3-Hydroxypalmitoyl-[acyl-carrier protein] <=> trans-Hexadec-2-enoyl-[acp]. (3R)-3-Hydroxypalmitoyl-[acyl-carrier protein] <=> trans-Hexadec-2-enoyl-[acp] + H2O (R04544, EC 4.2.1.59). Catalysed by 3-hydroxyacyl-[acyl-carrier protein] dehydratase / trans-2-decenoyl-[acyl-carrier protein] isomerase: fabA; 3-hydroxyacyl-[acyl-carrier-protein] dehydratase: fabZ.
28. trans-Hexadec-2-enoyl-[acp] <=> Hexadecanoyl-[acp]. Hexadecanoyl-[acp] + NAD+ <=> trans-Hexadec-2-enoyl-[acp] + NADH + H+ (R04969, EC 1.3.1.9). Catalysed by enoyl-[acyl-carrier protein] reductase I: fabI. Alternatively: Hexadecanoyl-[acp] + NADP+ <=> trans-Hexadec-2-enoyl-[acp] + NADPH + H+ (R04970, EC 1.3.1.10). Catalysed by enoyl-[acyl-carrier protein] reductase I: fabI.

[Fatty acid biosynthesis, initiation (module M00082, complete in this genome)]
1. Acetyl-CoA <=> Malonyl-CoA. ATP + Acetyl-CoA + HCO3- <=> ADP + Orthophosphate + Malonyl-CoA (R00742, EC 6.4.1.2). Catalysed by acetyl-CoA carboxylase, biotin carboxylase subunit: accC (KHQ08_10455); acetyl-CoA carboxylase carboxyl transferase subunit alpha: KHQ08_17040; acetyl-CoA carboxylase carboxyl transferase subunit beta: accD (KHQ08_17335); acetyl-CoA carboxylase biotin carboxyl carrier protein: KHQ08_10450.
2. Malonyl-CoA => Malonyl-[acyl-carrier protein]. Malonyl-CoA + Acyl-carrier protein <=> CoA + Malonyl-[acyl-carrier protein] (R01626, EC 2.3.1.39). Catalysed by [acyl-carrier-protein] S-malonyltransferase: fabD (KHQ08_06620).
3. From the substrate of step 1: Acetyl-CoA => Acetyl-[acyl-carrier protein]. Reaction R01624.
4. Acetyl-[acyl-carrier protein] + Malonyl-[acyl-carrier protein] => Acetoacetyl-[acp]. Reaction R04355 (fabB), as in step 1 of module M00083.
* Alternative to steps 3-4: Acetyl-CoA + Malonyl-[acyl-carrier protein] => Acetoacetyl-[acp]. Acetyl-CoA + Malonyl-[acyl-carrier protein] <=> Acetoacetyl-[acp] + CoA + CO2 (R10707, EC 2.3.1.180). Catalysed by 3-oxoacyl-[acyl-carrier-protein] synthase III: KHQ08_04110.

[Further reactions]
* Hexadecanoic acid => Palmitoyl-CoA. ATP + Hexadecanoic acid + CoA <=> AMP + Palmitoyl-CoA + Diphosphate (R01280, EC 6.2.1.3). Catalysed by long-chain-fatty-acid---CoA ligase: KHQ08_03040.
* Acyl-[acyl-carrier protein] + Malonyl-[acyl-carrier protein] => 3-Oxoacyl-[acyl-carrier protein]. Acyl-[acyl-carrier protein] + Malonyl-[acyl-carrier protein] <=> 3-Oxoacyl-[acyl-carrier protein] + CO2 + Acyl-carrier protein (R02768, EC 2.3.1.41). Catalysed by 3-oxoacyl-[acyl-carrier-protein] synthase I: fabB.
* (3R)-3-Hydroxyacyl-[acyl-carrier protein] <=> trans-2,3-Dehydroacyl-[acyl-carrier protein]. (3R)-3-Hydroxyacyl-[acyl-carrier protein] <=> trans-2,3-Dehydroacyl-[acyl-carrier protein] + H2O (R10208, EC 4.2.1.59). Catalysed by 3-hydroxyacyl-[acyl-carrier protein] dehydratase / trans-2-decenoyl-[acyl-carrier protein] isomerase: fabA; 3-hydroxyacyl-[acyl-carrier-protein] dehydratase: fabZ.
* trans-2,3-Dehydroacyl-[acyl-carrier protein] <=> Acyl-[acyl-carrier protein]. Acyl-[acyl-carrier protein] + NAD+ <=> trans-2,3-Dehydroacyl-[acyl-carrier protein] + NADH + H+ (R01403, EC 1.3.1.9). Catalysed by enoyl-[acyl-carrier protein] reductase I: fabI.
* trans-2,3-Dehydroacyl-[acyl-carrier protein] <=> Acyl-[acyl-carrier protein]. Acyl-[acyl-carrier protein] + NADP+ <=> trans-2,3-Dehydroacyl-[acyl-carrier protein] + NADPH + H+ (R01404, EC 1.3.1.10). Catalysed by enoyl-[acyl-carrier protein] reductase I: fabI.
* Hexadecanoyl-[acp] + Malonyl-[acyl-carrier protein] => 3-Oxostearoyl-[acp]. Hexadecanoyl-[acp] + Malonyl-[acyl-carrier protein] <=> 3-Oxostearoyl-[acp] + Acyl-carrier protein + CO2 (R07762, EC 2.3.1.41). Catalysed by 3-oxoacyl-[acyl-carrier-protein] synthase I: fabB.
* (3R)-3-Hydroxyoctadecanoyl-[acyl-carrier protein] <=> (2E)-Octadecenoyl-[acp]. (3R)-3-Hydroxyoctadecanoyl-[acyl-carrier protein] <=> (2E)-Octadecenoyl-[acp] + H2O (R07764, EC 2.3.1.-, 4.2.1.-). Catalysed by 3-hydroxyacyl-[acyl-carrier-protein] dehydratase: fabZ.
* (2E)-Octadecenoyl-[acp] <=> Octadecanoyl-[acyl-carrier protein]. (2E)-Octadecenoyl-[acp] + NADH + H+ <=> Octadecanoyl-[acyl-carrier protein] + NAD+ (R07765, EC 1.3.1.9). Catalysed by enoyl-[acyl-carrier protein] reductase I: fabI.
* trans-Dec-2-enoyl-[acp] <=> cis-Dec-3-enoyl-[acp] (R07639, EC 5.3.3.14). Catalysed by 3-hydroxyacyl-[acyl-carrier protein] dehydratase / trans-2-decenoyl-[acyl-carrier protein] isomerase: fabA.
* Long-chain fatty acid => Long-chain acyl-CoA. ATP + Long-chain fatty acid + CoA <=> AMP + Diphosphate + Long-chain acyl-CoA (R00390, EC 6.2.1.3). Catalysed by long-chain-fatty-acid---CoA ligase: KHQ08_03040.

[Modules complete in this genome]
* beta-Oxidation, acyl-CoA synthesis (M00086)
* Fatty acid biosynthesis, initiation (M00082)
* Fatty acid biosynthesis, elongation (M00083)
